Organism: Nocardioides albus. Proteins placed by automatic annotation (unreviewed entries).

Sub-pathway: (S)-tetrahydrodipicolinate from L-aspartate
Step 1 of 4: aspartate kinase (EC 2.7.2.4). Genes: FHS12_001133 (A0A7W5A2D9)
  L-aspartate + ATP = 4-phospho-L-aspartate + ADP [RHEA:23776]
Step 2 of 4: aspartate-semialdehyde dehydrogenase (EC 1.2.1.11). Genes: asd (FHS12_001134, A0A7W5A222)
  L-aspartate 4-semialdehyde + phosphate + NADP(+) = 4-phospho-L-aspartate + NADPH + H(+) [RHEA:24284]
Step 3 of 4: 4-hydroxy-tetrahydrodipicolinate synthase (EC 4.3.3.7). Genes: dapA (FHS12_002631, A0A7W5F969)
  L-aspartate 4-semialdehyde + pyruvate = (2S,4S)-4-hydroxy-2,3,4,5-tetrahydrodipicolinate + H2O + H(+) [RHEA:34171]
Step 4 of 4: 4-hydroxy-tetrahydrodipicolinate reductase (EC 1.17.1.8). Genes: dapB (FHS12_002421, A0A7W5A4R2)
  (S)-2,3,4,5-tetrahydrodipicolinate + NADP(+) + H2O = (2S,4S)-4-hydroxy-2,3,4,5-tetrahydrodipicolinate + NADPH + H(+) [RHEA:35331]
  (S)-2,3,4,5-tetrahydrodipicolinate + NAD(+) + H2O = (2S,4S)-4-hydroxy-2,3,4,5-tetrahydrodipicolinate + NADH + H(+) [RHEA:35323]

Sub-pathway: LL-2,6-diaminopimelate from (S)-tetrahydrodipicolinate (succinylase route)
Step 1 of 3: 2,3,4,5-tetrahydropyridine-2,6-dicarboxylate N-succinyltransferase (EC 2.3.1.117). Genes: dapD (FHS12_003331, A0A7W5A6L3)
  (S)-2,3,4,5-tetrahydrodipicolinate + succinyl-CoA + H2O = (S)-2-succinylamino-6-oxoheptanedioate + CoA [RHEA:17325]

Sub-pathway: DL-2,6-diaminopimelate from LL-2,6-diaminopimelate
Step 1 of 1: diaminopimelate epimerase (EC 5.1.1.7). Genes: dapF (FHS12_000481, A0A7W5A141)
  (2S,6S)-2,6-diaminopimelate = meso-2,6-diaminopimelate [RHEA:15393]

Sub-pathway: L-lysine from DL-2,6-diaminopimelate
Step 1 of 1: diaminopimelate decarboxylase (EC 4.1.1.20). Genes: lysA (FHS12_001438, A0A7W5F837)
  meso-2,6-diaminopimelate + H(+) = L-lysine + CO2 [RHEA:15101]

Pathway: L-lysine biosynthesis via DAP pathway (amino-acid biosynthesis) in Nocardioides albus.
